One subsystem of EMBL GEMs Bacillus alkalitelluris DSM 16976, a genome-scale metabolic model of Bacillus alkalitelluris DSM 16976: 22 reactions and 12 genes.
The model file names no subsystems; reactions are grouped by the subsystem or pathway that their identifiers have in BiGG, VMH, KEGG or MetaCyc, so a group may be only a fragment of its pathway.

1. Adenosylhomocysteinase, EC 3.3.1.1
   S-Adenosyl-L-homocysteine + H2O <-> Adenosine + L-Homocysteine  (cytosol)

2. Methionine synthase, EC 2.1.1.13
   5-Methyltetrahydrofolate + L-Homocysteine -> H+ + L-Methionine + 5,6,7,8-Tetrahydrofolate  (cytosol)
   Genes: WP_078548182.1 or WP_078550194.1

3. Methionine adenosyltransferase, EC 2.5.1.6
   ATP + H2O + L-Methionine -> S-Adenosyl-L-methionine + Phosphate + Diphosphate  (cytosol)
   Genes: WP_078544420.1

4. Methionine g lyase, EC 4.4.1.11
   H2O + L-Methionine -> 2-Oxobutanoate + Ammonium + Methanethiol  (cytosol)
   Genes: WP_078550037.1

5. Methionine oxidation (spontaneous)
   Hydrogen peroxide + L-Methionine -> H2O + L-Methionine Sulfoxide  (cytosol)
   Genes: none (spontaneous)

6. L-methionine-S-oxide reductase, EC 1.8.4.14
   L-Methionine Sulfoxide + Reduced thioredoxin -> H2O + L-Methionine + Oxidized thioredoxin  (cytosol)
   Genes: WP_078547686.1

7. Methionine oxidation 2 (spontaneous)
   Hydrogen peroxide + L-Methionine -> H2O + L-methionine-R-sulfoxide  (cytosol)
   Genes: none (spontaneous)

8. L-methionine-R-sulfoxide reductase, EC 1.8.4.14
   L-methionine-R-sulfoxide + Reduced thioredoxin -> H2O + L-Methionine + Oxidized thioredoxin  (cytosol)
   Genes: WP_078547686.1

9. METS, EC 2.1.1.13
   5-Methyltetrahydrofolate + L-Homocysteine -> L-Methionine + 5,6,7,8-Tetrahydrofolate  (cytosol)
   Genes: WP_078548182.1 or WP_078550194.1

10. S-adenosylhomocysteine nucleosidase, EC 3.2.2.9
   S-Adenosyl-L-homocysteine + H2O -> Adenine + S-Ribosyl-L-homocysteine  (cytosol)
   Genes: WP_078545476.1

11. S-ribosylhomocysteine cleavage enzyme, EC 4.4.1.21
   S-Ribosyl-L-homocysteine -> 4,5-dihydroxy-2,3-pentanedione + L-Homocysteine  (cytosol)
   Genes: WP_078544394.1

12. 4,5-dihydroxy-2,3-pentanedione cyclization (spontaneous)
   4,5-dihydroxy-2,3-pentanedione -> H2O + 4-hydroxy-5-methyl-3(2H)-furanone  (cytosol)
   Genes: none (spontaneous)

13. Homoserine O trans acetylase, EC 2.3.1.31
   Acetyl-CoA + L-Homoserine <-> Coenzyme A + O Acetyl L homoserine  (cytosol)
   Genes: WP_078544024.1 or WP_078546250.1

14. O acetylhomoserine  thiol  lyase, EC 2.5.1.49
   Hydrogen sulfide + O Acetyl L homoserine -> Acetate + H+ + L-Homocysteine  (cytosol)
   Genes: WP_078544024.1 or WP_078550404.1

15. Metb1, EC 2.5.1.48
   L-Cysteine + O Acetyl L homoserine -> Acetate + L-Cystathionine + H+  (cytosol)
   Genes: WP_078550404.1

16. Cystathionine g lyase, EC 4.4.1.1
   L-Cystathionine + H2O -> 2-Oxobutanoate + L-Cysteine + Ammonium  (cytosol)
   Genes: WP_078550404.1

17. O-succinylhomoserine lyase (L-cysteine), EC 2.5.1.48
   L-Cysteine + O-Succinyl-L-homoserine -> L-Cystathionine + H+ + Succinate  (cytosol)
   Genes: WP_078544024.1 or WP_078550404.1

18. Cystathionine b-lyase, EC 4.4.1.8
   L-Cystathionine + H2O -> L-Homocysteine + Ammonium + Pyruvate  (cytosol)
   Genes: WP_078550423.1

19. Homoserine O-succinyltransferase, EC 2.3.1.46
   L-Homoserine + Succinyl-CoA -> Coenzyme A + O-Succinyl-L-homoserine  (cytosol)
   Genes: WP_078546250.1

20. O succinylhomoserine lyase  H2S, EC 2.5.1.-, 2.5.1.48
   Hydrogen sulfide + O-Succinyl-L-homoserine -> L-Homocysteine + Succinate  (cytosol)
   Genes: WP_078547993.1

21. O-succinylhomoserine lyase (H2S), EC 2.5.1.48
   Hydrogen sulfide + O-Succinyl-L-homoserine -> H+ + L-Homocysteine + Succinate  (cytosol)
   Genes: WP_078544024.1 or WP_078550404.1

22. O succinylhomoserine lyase  elimination   reversible, EC 4.2.99.9
   H2O + O-Succinyl-L-homoserine -> 2-Oxobutanoate + H+ + Ammonium + Succinate  (cytosol)
   Genes: WP_078547993.1 or WP_078550404.1

Subsystem: Methionine Metabolism